A KEGG organism pathway
Organism: Alistipes ihumii (Prokaryotes > Bacteria > Bacteroidota > Alistipes)
Derived from the reference map by orthology, which does not show that the pathway is active here.

Reaction sequence 1:
(1) L-Aspartate => 4-Phospho-L-aspartate. ATP + L-Aspartate <=> ADP + 4-Phospho-L-aspartate (R00480, EC 2.7.2.4). Catalysed by aspartate kinase: NQ491_02180, NQ491_09245; bifunctional aspartokinase / homoserine dehydrogenase 1: thrA (NQ491_01045).
(2) 4-Phospho-L-aspartate => L-Aspartate 4-semialdehyde. L-Aspartate 4-semialdehyde + Orthophosphate + NADP+ <=> 4-Phospho-L-aspartate + NADPH + H+ (R02291, EC 1.2.1.11). Catalysed by aspartate-semialdehyde dehydrogenase: NQ491_06765.
(3) L-Aspartate 4-semialdehyde => (2S,4S)-4-Hydroxy-2,3,4,5-tetrahydrodipicolinate. L-Aspartate 4-semialdehyde + Pyruvate <=> (2S,4S)-4-Hydroxy-2,3,4,5-tetrahydrodipicolinate + H2O (R10147, EC 4.3.3.7). Catalysed by 4-hydroxy-tetrahydrodipicolinate synthase: dapA (NQ491_01255).
(4) (2S,4S)-4-Hydroxy-2,3,4,5-tetrahydrodipicolinate => 2,3,4,5-Tetrahydrodipicolinate. 2,3,4,5-Tetrahydrodipicolinate + NAD+ + H2O <=> (2S,4S)-4-Hydroxy-2,3,4,5-tetrahydrodipicolinate + NADH + H+ (R04198, EC 1.17.1.8). Catalysed by 4-hydroxy-tetrahydrodipicolinate reductase: dapB (NQ491_02400). Alternatively: 2,3,4,5-Tetrahydrodipicolinate + NADP+ + H2O <=> (2S,4S)-4-Hydroxy-2,3,4,5-tetrahydrodipicolinate + NADPH + H+ (R04199, EC 1.17.1.8). Catalysed by 4-hydroxy-tetrahydrodipicolinate reductase: dapB.
(5) 2,3,4,5-Tetrahydrodipicolinate <=> LL-2,6-Diaminoheptanedioate. LL-2,6-Diaminoheptanedioate + 2-Oxoglutarate <=> 2,3,4,5-Tetrahydrodipicolinate + L-Glutamate + H2O (R07613, EC 2.6.1.83). Catalysed by LL-diaminopimelate aminotransferase: NQ491_00030.
(6) LL-2,6-Diaminoheptanedioate <=> meso-2,6-Diaminoheptanedioate (R02735, EC 5.1.1.7). Catalysed by diaminopimelate epimerase: dapF (NQ491_06240).
(7) meso-2,6-Diaminoheptanedioate => L-Lysine. meso-2,6-Diaminoheptanedioate <=> L-Lysine + CO2 (R00451, EC 4.1.1.20). Catalysed by diaminopimelate decarboxylase: lysA (NQ491_02185).

Reaction sequence 2 (genes listed for only part of it):
(1) L-Aspartate => 4-Phospho-L-aspartate. Reaction R00480 (NQ491_02180, NQ491_09245, thrA), as in step 1 of reaction sequence 1.
(2) 4-Phospho-L-aspartate => L-Aspartate 4-semialdehyde. Reaction R02291 (NQ491_06765), as in step 2 of reaction sequence 1.
(3) L-Aspartate 4-semialdehyde => (2S,4S)-4-Hydroxy-2,3,4,5-tetrahydrodipicolinate. Reaction R10147 (dapA), as in step 3 of reaction sequence 1.
(4) (2S,4S)-4-Hydroxy-2,3,4,5-tetrahydrodipicolinate => 2,3,4,5-Tetrahydrodipicolinate. Reaction R04198 (dapB), as in step 4 of reaction sequence 1. Alternatively: Reaction R04199 (dapB), as in step 4 of reaction sequence 1.
(5) 2,3,4,5-Tetrahydrodipicolinate => N-Succinyl-2-L-amino-6-oxoheptanedioate. Succinyl-CoA + 2,3,4,5-Tetrahydrodipicolinate + H2O <=> CoA + N-Succinyl-2-L-amino-6-oxoheptanedioate (R04365, EC 2.3.1.117). Catalysed by 2,3,4,5-tetrahydropyridine-2,6-dicarboxylate N-succinyltransferase: NQ491_06705.
(6) N-Succinyl-2-L-amino-6-oxoheptanedioate <=> N-Succinyl-LL-2,6-diaminoheptanedioate. N-Succinyl-LL-2,6-diaminoheptanedioate + 2-Oxoglutarate <=> N-Succinyl-2-L-amino-6-oxoheptanedioate + L-Glutamate (R04475, EC 2.6.1.17). Catalysed by acetylornithine/N-succinyldiaminopimelate aminotransferase: NQ491_03975.
(7) N-Succinyl-LL-2,6-diaminoheptanedioate => LL-2,6-Diaminoheptanedioate. Reaction R02734. No gene is listed for this step.
(8) LL-2,6-Diaminoheptanedioate <=> meso-2,6-Diaminoheptanedioate. Reaction R02735 (dapF), as in step 6 of reaction sequence 1.
(9) meso-2,6-Diaminoheptanedioate => L-Lysine. Reaction R00451 (lysA), as in step 7 of reaction sequence 1.

Further reactions:
meso-2,6-Diaminoheptanedioate => UDP-N-acetylmuramoyl-L-alanyl-gamma-D-glutamyl-meso-2,6-diaminopimelate. ATP + UDP-N-acetylmuramoyl-L-alanyl-D-glutamate + meso-2,6-Diaminoheptanedioate <=> ADP + Orthophosphate + UDP-N-acetylmuramoyl-L-alanyl-gamma-D-glutamyl-meso-2,6-diaminopimelate (R02788, EC 6.3.2.13). Catalysed by UDP-N-acetylmuramoyl-L-alanyl-D-glutamate--2,6-diaminopimelate ligase: NQ491_09470.
UDP-N-acetylmuramoyl-L-alanyl-gamma-D-glutamyl-meso-2,6-diaminopimelate => UDP-N-acetylmuramoyl-L-alanyl-D-glutamyl-6-carboxy-L-lysyl-D-alanyl-D-alanine. ATP + UDP-N-acetylmuramoyl-L-alanyl-gamma-D-glutamyl-meso-2,6-diaminopimelate + D-Alanyl-D-alanine <=> ADP + Orthophosphate + UDP-N-acetylmuramoyl-L-alanyl-D-glutamyl-6-carboxy-L-lysyl-D-alanyl-D-alanine (R04617, EC 6.3.2.10). Catalysed by Alr-MurF fusion protein: alr (NQ491_03355); UDP-N-acetylmuramoyl-tripeptide--D-alanyl-D-alanine ligase: NQ491_05270.
L-Homoserine <=> L-Aspartate 4-semialdehyde. L-Homoserine + NAD+ <=> L-Aspartate 4-semialdehyde + NADH + H+ (R01773, EC 1.1.1.3). Catalysed by bifunctional aspartokinase / homoserine dehydrogenase 1: thrA.
L-Homoserine <=> L-Aspartate 4-semialdehyde. L-Homoserine + NADP+ <=> L-Aspartate 4-semialdehyde + NADPH + H+ (R01775, EC 1.1.1.3). Catalysed by bifunctional aspartokinase / homoserine dehydrogenase 1: thrA.

Name of this pathway: Lysine biosynthesis - Alistipes ihumii
KEGG pathway aiu00300
Class: Metabolism > Amino acid metabolism

Modules complete in this genome:
Lysine biosynthesis, DAP aminotransferase pathway, aspartate => lysine (M00527)
